Organism: Capsella grandiflora
Source: PlantRegMap
Method: promoter scan with the factor's binding motif, no further support

Genes with the motif in their promoter (389):
Cagra.2240s0027, Cagra.4006s0022, Cagra.2306s0033, Cagra.0917s0032, Cagra.0566s0018, Cagra.2238s0003, Cagra.1226s0035, Cagra.0001s0025, Cagra.0622s0004, Cagra.5224s0007, Cagra.0182s0001, Cagra.2564s0023, Cagra.0926s0011, Cagra.3706s0059, Cagra.0542s0051, Cagra.12385s0003, Cagra.2799s0001, Cagra.1085s0012, Cagra.6631s0001, Cagra.0635s0044, Cagra.4669s0005, Cagra.1531s0001, Cagra.2925s0041, Cagra.0342s0045, Cagra.3545s0004,
Cagra.2858s0002, Cagra.3583s0001, Cagra.7167s0007, Cagra.23439s0001, Cagra.2858s0003, Cagra.0946s0023, Cagra.1008s0002, Cagra.2351s0001, Cagra.5641s0030, Cagra.1390s0026, Cagra.2460s0051, Cagra.3954s0001, Cagra.0568s0148, Cagra.0943s0006, Cagra.1822s0009, Cagra.1945s0012, Cagra.1838s0042, Cagra.0993s0092, Cagra.1961s0051, Cagra.0664s0046, Cagra.1914s0008, Cagra.1365s0124, Cagra.5647s0034, Cagra.1582s0005, Cagra.2622s0050,
Cagra.1399s0002, Cagra.0202s0054, Cagra.0084s0002, Cagra.17504s0001, Cagra.11546s0006, Cagra.1078s0020, Cagra.0391s0005, Cagra.5575s0008, Cagra.1671s0244, Cagra.1120s0004, Cagra.10445s0001, Cagra.1822s0046, Cagra.3957s0009, Cagra.0147s0019, Cagra.0542s0042, Cagra.0824s0126, Cagra.5118s0039, Cagra.5118s0040, Cagra.2516s0015, Cagra.5222s0007, Cagra.0897s0086, Cagra.0239s0041, Cagra.1822s0077, Cagra.7874s0001, Cagra.1365s0037,
Cagra.1695s0005, Cagra.1472s0011, Cagra.0114s0005, Cagra.4268s0012, Cagra.2231s0017, Cagra.3264s0008, Cagra.0605s0064, Cagra.0495s0027, Cagra.0248s0093, Cagra.1459s0001, Cagra.2026s0013, Cagra.1619s0009, Cagra.0824s0062, Cagra.15036s0047, Cagra.3706s0044, Cagra.2240s0039, Cagra.4909s0001, Cagra.0086s0051, Cagra.15225s0006, Cagra.1695s0031, Cagra.2306s0037, Cagra.0824s0127, Cagra.4297s0003, Cagra.14740s0001, Cagra.5641s0029,
Cagra.1554s0002, Cagra.1671s0360, Cagra.0086s0009, Cagra.0993s0035, Cagra.1150s0031, Cagra.1707s0002, Cagra.1671s0338, Cagra.1383s0010, Cagra.2767s0006, Cagra.0053s0027, Cagra.5560s0001, Cagra.2346s0016, Cagra.15158s0003, Cagra.1981s0025, Cagra.3285s0016, Cagra.1671s0367, Cagra.3745s0023, Cagra.6296s0005, Cagra.2991s0012, Cagra.23907s0008, Cagra.0799s0105, Cagra.1822s0045, Cagra.2374s0062, Cagra.7455s0002, Cagra.0487s0010,
Cagra.0493s0014, Cagra.1398s0039, Cagra.3467s0029, Cagra.1889s0010, Cagra.0926s0105, Cagra.13170s0002, Cagra.0407s0008, Cagra.2238s0012, Cagra.13923s0002, Cagra.2515s0039, Cagra.1264s0014, Cagra.4195s0008, Cagra.2117s0042, Cagra.9501s0014, Cagra.8287s0005, Cagra.0086s0008, Cagra.1013s0008, Cagra.2623s0002, Cagra.1718s0020, Cagra.2175s0019, Cagra.2248s0010, Cagra.4111s0008, Cagra.0605s0062, Cagra.16111s0002, Cagra.4331s0005,
Cagra.0094s0004, Cagra.2235s0017, Cagra.1981s0024, Cagra.1671s0359, Cagra.2471s0001, Cagra.8436s0004, Cagra.16288s0001, Cagra.0926s0096, Cagra.1365s0057, Cagra.1968s0121, Cagra.16014s0001, Cagra.0897s0073, Cagra.0712s0028, Cagra.1671s0200, Cagra.2175s0018, Cagra.7999s0002, Cagra.0568s0058, Cagra.6943s0016, Cagra.0301s0003, Cagra.15951s0001, Cagra.2350s0051, Cagra.1582s0004, Cagra.1549s0002, Cagra.1884s0003, Cagra.0860s0029,
Cagra.6133s0034, Cagra.0834s0040, Cagra.2864s0003, Cagra.0716s0049, Cagra.0534s0031, Cagra.0568s0242, Cagra.7100s0004, Cagra.1595s0025, Cagra.1508s0126, Cagra.1508s0012, Cagra.24962s0001, Cagra.0917s0065, Cagra.4095s0002, Cagra.0542s0049, Cagra.2306s0034, Cagra.9728s0001, Cagra.0534s0030, Cagra.4622s0004, Cagra.13960s0004, Cagra.0917s0036, Cagra.8967s0014, Cagra.4553s0013, Cagra.1642s0033, Cagra.0003s0011, Cagra.0487s0001,
Cagra.0210s0007, Cagra.3790s0013, Cagra.1960s0016, Cagra.10399s0012, Cagra.0133s0095, Cagra.1226s0073, Cagra.13073s0001, Cagra.2204s0005, Cagra.0917s0069, Cagra.0698s0029, Cagra.4961s0011, Cagra.3782s0022, Cagra.1390s0027, Cagra.0084s0058, Cagra.0448s0009, Cagra.0569s0024, Cagra.2611s0001, Cagra.0104s0008, Cagra.0255s0026, Cagra.2337s0010, Cagra.1043s0003, Cagra.1960s0012, Cagra.7079s0003, Cagra.2793s0009, Cagra.3132s0015,
Cagra.3957s0023, Cagra.2281s0026, Cagra.0701s0005, Cagra.1508s0005, Cagra.1822s0037, Cagra.0456s0015, Cagra.0926s0118, Cagra.11739s0001, Cagra.5323s0011, Cagra.0926s0060, Cagra.0860s0007, Cagra.0946s0044, Cagra.1268s0055, Cagra.0605s0104, Cagra.8085s0007, Cagra.5862s0012, Cagra.1681s0054, Cagra.5497s0016, Cagra.0990s0009, Cagra.0683s0001, Cagra.0684s0003, Cagra.1671s0269, Cagra.3145s0008, Cagra.4082s0033, Cagra.3706s0046,
Cagra.7793s0004, Cagra.0434s0027, Cagra.1671s0184, Cagra.1246s0004, Cagra.2238s0060, Cagra.2350s0055, Cagra.2418s0018, Cagra.1629s0042, Cagra.2519s0061, Cagra.1914s0023, Cagra.6197s0016, Cagra.7094s0002, Cagra.3467s0021, Cagra.2622s0012, Cagra.2481s0014, Cagra.0210s0011, Cagra.0551s0020, Cagra.1960s0013, Cagra.0084s0042, Cagra.0551s0047, Cagra.1390s0021, Cagra.1383s0063, Cagra.3501s0043, Cagra.4395s0098, Cagra.0427s0003,
Cagra.1209s0012, Cagra.1080s0008, Cagra.1508s0149, Cagra.1226s0005, Cagra.1268s0026, Cagra.2179s0054, Cagra.1189s0027, Cagra.3166s0001, Cagra.2240s0034, Cagra.2515s0047, Cagra.0003s0007, Cagra.6368s0004, Cagra.1642s0079, Cagra.7094s0014, Cagra.1671s0368, Cagra.1681s0053, Cagra.2566s0012, Cagra.16111s0003, Cagra.1876s0008, Cagra.0301s0022, Cagra.12893s0001, Cagra.15036s0037, Cagra.1517s0007, Cagra.0537s0001, Cagra.3981s0002,
Cagra.4290s0012, Cagra.1838s0043, Cagra.0259s0004, Cagra.5476s0001, Cagra.6943s0015, Cagra.1725s0077, Cagra.0684s0037, Cagra.0483s0027, Cagra.7865s0004, Cagra.0925s0057, Cagra.4673s0003, Cagra.0622s0003, Cagra.4354s0018, Cagra.1383s0012, Cagra.2961s0048, Cagra.3517s0014, Cagra.0690s0046, Cagra.0716s0039, Cagra.3356s0023, Cagra.4395s0184, Cagra.0239s0028, Cagra.1310s0016, Cagra.1671s0158, Cagra.11216s0004, Cagra.14044s0003,
Cagra.0612s0018, Cagra.0004s0025, Cagra.4153s0007, Cagra.10221s0017, Cagra.0575s0002, Cagra.15542s0003, Cagra.0897s0017, Cagra.1317s0020, Cagra.3930s0006, Cagra.5249s0021, Cagra.10304s0008, Cagra.24870s0001, Cagra.0239s0054, Cagra.3395s0001, Cagra.14813s0002, Cagra.0301s0023, Cagra.2175s0043, Cagra.1022s0001, Cagra.2418s0019, Cagra.20881s0001, Cagra.1232s0017, Cagra.2240s0038, Cagra.3514s0002, Cagra.3467s0035, Cagra.0268s0006,
Cagra.0686s0006, Cagra.6942s0010, Cagra.1981s0011, Cagra.1822s0040, Cagra.6371s0001, Cagra.0147s0057, Cagra.3517s0016, Cagra.4539s0001, Cagra.7127s0008, Cagra.2692s0029, Cagra.1013s0009, Cagra.2935s0006, Cagra.1671s0339, Cagra.2238s0014, Cagra.4554s0001, Cagra.3138s0003, Cagra.1659s0002, Cagra.8496s0001, Cagra.3055s0001, Cagra.23907s0009, Cagra.0690s0047, Cagra.1681s0055, Cagra.0666s0011, Cagra.1752s0003, Cagra.0487s0019,
Cagra.1696s0049, Cagra.1148s0014, Cagra.11694s0001, Cagra.1511s0003, Cagra.2007s0007, Cagra.1945s0005, Cagra.0239s0002, Cagra.1671s0294, Cagra.7352s0004, Cagra.0076s0003, Cagra.1300s0003, Cagra.4915s0001, Cagra.1131s0008, Cagra.0736s0015

Regulon: Cagra.0569s0010 targets
